Isopentenyl diphosphate biosynthesis via DXP pathway in Hymenobacter metallicola

Class: Isoprenoid biosynthesis. Proteins placed by automatic annotation (unreviewed entries).

Sub-pathway: isopentenyl diphosphate from 1-deoxy-D-xylulose 5-phosphate
Step 1 of 6: 1-deoxy-D-xylulose-5-phosphate reductoisomerase (EC 1.1.1.267). Genes: dxr (E5K02_21640, A0A4Z0PZ22)
  2-C-methyl-D-erythritol 4-phosphate + NADP(+) = 1-deoxy-D-xylulose 5-phosphate + NADPH + H(+) [RHEA:13717]
Step 2 of 6: 2-C-methyl-D-erythritol 4-phosphate cytidylyltransferase (EC 2.7.7.60). Genes: ispD (E5K02_16890, A0A4Z0Q8P4)
  2-C-methyl-D-erythritol 4-phosphate + CTP + H(+) = 4-CDP-2-C-methyl-D-erythritol + diphosphate [RHEA:13429]
Step 3 of 6: 4-(cytidine 5'-diphospho)-2-C-methyl-D-erythritol kinase (EC 2.7.1.148). Genes: ispE (E5K02_19035, A0A4Z0Q2E2)
  4-CDP-2-C-methyl-D-erythritol + ATP = 4-CDP-2-C-methyl-D-erythritol 2-phosphate + ADP + H(+) [RHEA:18437]
Step 4 of 6: 2-C-methyl-D-erythritol 2,4-cyclodiphosphate synthase (EC 4.6.1.12). Genes: ispF (E5K02_16080, A0A4Z0Q8A6)
  4-CDP-2-C-methyl-D-erythritol 2-phosphate = 2-C-methyl-D-erythritol 2,4-cyclic diphosphate + CMP [RHEA:23864]
Step 5 of 6: (E)-4-hydroxy-3-methylbut-2-enyl-diphosphate synthase (flavodoxin) (EC 1.17.7.3); (E)-4-hydroxy-3-methylbut-2-enyl-diphosphate synthase (ferredoxin) (EC 1.17.7.1). Genes: ispG (E5K02_02990, A0A4Z0QEG4)
  (2E)-4-hydroxy-3-methylbut-2-enyl diphosphate + oxidized [flavodoxin] + H2O + 2 H(+) = 2-C-methyl-D-erythritol 2,4-cyclic diphosphate + reduced [flavodoxin] [RHEA:43604]
  (2E)-4-hydroxy-3-methylbut-2-enyl diphosphate + 2 oxidized [2Fe-2S]-[ferredoxin] + H2O = 2-C-methyl-D-erythritol 2,4-cyclic diphosphate + 2 reduced [2Fe-2S]-[ferredoxin] + H(+) [RHEA:26119]
Step 6 of 6: 4-hydroxy-3-methylbut-2-enyl diphosphate reductase (EC 1.17.7.4). Genes: ispH (E5K02_19575, A0A4Z0Q0A1)
  dimethylallyl diphosphate + 2 oxidized [2Fe-2S]-[ferredoxin] + H2O = (2E)-4-hydroxy-3-methylbut-2-enyl diphosphate + 2 reduced [2Fe-2S]-[ferredoxin] + 2 H(+) [RHEA:24825]
  isopentenyl diphosphate + 2 oxidized [2Fe-2S]-[ferredoxin] + H2O = (2E)-4-hydroxy-3-methylbut-2-enyl diphosphate + 2 reduced [2Fe-2S]-[ferredoxin] + 2 H(+) [RHEA:24488]
